Organism: Zoysia japonica ssp. nagirizaki
Source: MapMan bin assignment (PLAZA 5.0)

Glycerol-3-phosphate acyl transferase (2):
Zjn_sc00014.1.g03360.1.sm.mk, Zjn_sc00013.1.g03670.1.sm.mk

MapMan bin: External stimuli response > symbiont > lipid biosynthesis
Identifier: 26.10.3
Parent bin: External stimuli response > symbiont
Child terms with annotated genes: External stimuli response > symbiont > lipid biosynthesis > glycerol-3-phosphate acyl transferase (RAM2) (2)
